Phytohormone action > abscisic acid > biosynthesis > neoxanthin biosynthesis cofactor (NXD1)
Lactuca sativa, MapMan bin assignment (PLAZA 5.0)

Identifier: 11.1.1.3
Parent bin: Phytohormone action > abscisic acid > biosynthesis

Genes assigned to this bin (1):
- Lsat_1_v5_gn_4_151180
